# C5-Branched dibasic acid metabolism - Pseudomonas cavernae
KEGG pathway pcav00660
Organism: Pseudomonas cavernae (Prokaryotes > Bacteria > other Gammaproteobacteria > Pseudomonas)
Derived from the reference map by orthology, which does not show that the pathway is active here.
Only part of this genome's gene assignments is listed here.
Class: Metabolism > Carbohydrate metabolism

Isoleucine biosynthesis, pyruvate => 2-oxobutanoate (module M00535, partly present)
1. Pyruvate => (R)-2-Methylmalate. Reaction R07399.
2. (R)-2-Methylmalate <=> 2-Methylmaleate. (R)-2-Methylmalate <=> 2-Methylmaleate + H2O (R03896, EC 4.2.1.35). Catalysed by 3-isopropylmalate/(R)-2-methylmalate dehydratase large subunit: leuC (D3880_14730); 3-isopropylmalate/(R)-2-methylmalate dehydratase small subunit: leuD (D3880_14725).
3. 2-Methylmaleate <=> D-erythro-3-Methylmalate. 2-Methylmaleate + H2O <=> D-erythro-3-Methylmalate (R03898, EC 4.2.1.35). Catalysed by 3-isopropylmalate/(R)-2-methylmalate dehydratase large subunit: leuC; 3-isopropylmalate/(R)-2-methylmalate dehydratase small subunit: leuD.
4. D-erythro-3-Methylmalate <=> 2-Oxobutanoate. 2-Oxobutanoate + CO2 + NADH + H+ <=> D-erythro-3-Methylmalate + NAD+ (R00994, EC 1.1.1.85). Catalysed by 3-isopropylmalate dehydrogenase: leuB (D3880_14715).

Further reactions
- Pyruvate => (S)-2-Acetolactate. (S)-2-Acetolactate + CO2 <=> 2 Pyruvate (R00226, EC 2.2.1.6). Catalysed by acetolactate synthase I/II/III large subunit: D3880_04490, D3880_15245; acetolactate synthase I/III small subunit: D3880_04495.
- Itaconate <=> Itaconyl-CoA. ATP + Itaconate + CoA <=> ADP + Orthophosphate + Itaconyl-CoA (R02404, EC 6.2.1.5). Catalysed by succinyl-CoA synthetase alpha subunit: sucD (D3880_13650); succinyl-CoA synthetase beta subunit: D3880_13655.
- Itaconyl-CoA <=> Itaconate. Succinyl-CoA + Itaconate <=> Succinate + Itaconyl-CoA (R02407, EC 2.8.3.-). Catalysed by itaconate CoA-transferase: D3880_17720.
- (3S)-Citramalyl-CoA <=> Pyruvate. (3S)-Citramalyl-CoA <=> Acetyl-CoA + Pyruvate (R00237, EC 4.1.3.25). Catalysed by (S)-citramalyl-CoA lyase: D3880_17715.
- (3S)-Citramalyl-CoA <=> Itaconyl-CoA. (3S)-Citramalyl-CoA <=> Itaconyl-CoA + H2O (R02491, EC 4.2.1.56). Catalysed by itaconyl-CoA hydratase / mesaconyl-C4 CoA hydratase: D3880_17735.
- (S)-2-Methylmalate <=> (3S)-Citramalyl-CoA. Succinyl-CoA + (S)-2-Methylmalate <=> Succinate + (3S)-Citramalyl-CoA (R03154, EC 2.8.3.22). Catalysed by itaconate CoA-transferase: D3880_17720.
